Gut microbiome atlas model msp_0569: Starch and sucrose metabolism
Organism: Anaerotruncus sp. CAG:528 (metagenomic species pangenome msp_0569)
14 reactions.
The model file names no subsystems; reactions are grouped by the subsystem or pathway that their identifiers have in BiGG, VMH, KEGG or MetaCyc, so a group may be only a fragment of its pathway.

reaction | equation | compartment | EC | gene rule | PMID
beta-D-Glucoside glucohydrolase | H2O + CELB => 2 beta-D-Glucose | cytosol | 3.2.1.21 | - | -
1,4-beta-D-Glucan glucohydrolase | H2O + CELB => 2 D-Glucose | cytosol | 3.2.1.74, 3.2.1.21 | - | -
Amylomaltase (maltotriose) | Maltose + Amylotriose <=> D-Glucose + Maltotetraose | cytosol | 2.4.1.25 | - | -
Amylomaltase (maltotetraose) | Maltose + Maltotetraose <=> D-Glucose + Maltopentaose | cytosol | 2.4.1.25 | - | -
Amylomaltase (maltopentaose) | Maltose + Maltopentaose <=> D-Glucose + Maltohexaose | cytosol | 2.4.1.25 | - | -
UDPglucuronate 4-epimerase | UDPglucuronate <=> UDPgalacturonate | cytosol | 5.1.3.6 | - | -
beta-D-Glucose 1-phosphate 1,6-phosphomutase | beta-D-Glucose 1-phosphate <=> beta-D-Glucose 6-phosphate | cytosol | 5.4.2.6 | - | -
Protein-N(pai)-phosphohistidine:sugar N(pai)-phosphotransferase | H+ + Sucrose + Protein N-pros-phosphohistidine => 6-Phosphosucrose + Protein histidine | cytosol | 2.7.1.69 | - | -
1,4-alpha-D-Glucan:orthophosphate alpha-D-glucosyltransferase | Phosphate + H+ + Starch <=> Glucose-1-phosphate + Amylose | cytosol | 2.4.1.1 | - | -
ATP:alpha-D-glucose-1-phosphate adenyltransferase | ATP + Glucose-1-phosphate <=> PPi + ADPglucose | cytosol | 2.7.7.27 | - | -
Cyclomaltodextrin dextrin-hydrolase (decyclizing) | H2O + Cyclomaltodextrin => Maltodextrin | cytosol | 3.2.1.54 | - | -
D-Glucoside glucohydrolase | H2O + D-Glucoside => D-Glucose + ROH | cytosol | 3.2.1.21 | - | -
1,4-alpha-D-Glucan maltohydrolase | Starch => 4 D-Glucose + Maltose | cytosol | 3.2.1.2 | - | -
alpha-D-Glucoside glucohydrolase | H2O + Maltose => 2 D-Glucose | cytosol | 3.2.1.20 | - | -